# f11r.2
Organism: Danio rerio

Ligands in cell-cell communication lists:
- f11r.1: listed by CellChatDB; JAM signalling; cell-cell contact; KEGG: mmu04514
- f11r.2: listed by CellChatDB; JAM signalling; cell-cell contact; KEGG: mmu04514
- jam2a (Junctional adhesion molecule 2A): listed by CellChatDB; JAM signalling; cell-cell contact; KEGG: mmu04514
- jam2b: listed by CellChatDB; JAM signalling; cell-cell contact; KEGG: mmu04514
- jam3a: listed by CellChatDB; JAM signalling; cell-cell contact; KEGG: mmu04514
- jam3b (Junctional adhesion molecule 3B): listed by CellChatDB; JAM signalling; cell-cell contact; KEGG: mmu04514